OGLUM04G28860 targets (part 5 of 7)
Oryza glumaepatula, PlantRegMap

Method: promoter scan with the factor's binding motif, no further support

Genes with the motif in their promoter, continued:
OGLUM06G11680, OGLUM06G11710, OGLUM06G11740, OGLUM06G11750, OGLUM06G11760, OGLUM06G11840, OGLUM06G11850, OGLUM06G11860, OGLUM06G11890, OGLUM06G11910, OGLUM06G11920, OGLUM06G11930, OGLUM06G11950, OGLUM06G11960, OGLUM06G11970, OGLUM06G12000, OGLUM06G12010, OGLUM06G12040, OGLUM06G12050, OGLUM06G12120, OGLUM06G12230, OGLUM06G12280, OGLUM06G12290, OGLUM06G12430, OGLUM06G12440,
OGLUM06G12450, OGLUM06G12520, OGLUM06G12540, OGLUM06G12610, OGLUM06G12640, OGLUM06G12670, OGLUM06G12720, OGLUM06G12730, OGLUM06G12780, OGLUM06G12790, OGLUM06G12810, OGLUM06G12870, OGLUM06G12880, OGLUM06G12890, OGLUM06G12930, OGLUM06G12980, OGLUM06G13030, OGLUM06G13060, OGLUM06G13080, OGLUM06G13090, OGLUM06G13120, OGLUM06G13230, OGLUM06G13240, OGLUM06G13310, OGLUM06G13390,
OGLUM06G13420, OGLUM06G13530, OGLUM06G13540, OGLUM06G13570, OGLUM06G13610, OGLUM06G13630, OGLUM06G13640, OGLUM06G13660, OGLUM06G13700, OGLUM06G13720, OGLUM06G13730, OGLUM06G13780, OGLUM06G13810, OGLUM06G13830, OGLUM06G13910, OGLUM06G13930, OGLUM06G13940, OGLUM06G13950, OGLUM06G13980, OGLUM06G13990, OGLUM06G14010, OGLUM06G14020, OGLUM06G14050, OGLUM06G14060, OGLUM06G14080,
OGLUM06G14140, OGLUM06G14150, OGLUM06G14160, OGLUM06G14180, OGLUM06G14210, OGLUM06G14220, OGLUM06G14240, OGLUM06G14290, OGLUM06G14300, OGLUM06G14310, OGLUM06G14340, OGLUM06G14370, OGLUM06G14380, OGLUM06G14420, OGLUM06G14470, OGLUM06G14540, OGLUM06G14570, OGLUM06G14580, OGLUM06G14700, OGLUM06G14730, OGLUM06G14750, OGLUM06G14780, OGLUM06G14810, OGLUM06G14820, OGLUM06G14920,
OGLUM06G14930, OGLUM06G14940, OGLUM06G14980, OGLUM06G14990, OGLUM06G15000, OGLUM06G15210, OGLUM06G15240, OGLUM06G15250, OGLUM06G15290, OGLUM06G15340, OGLUM06G15350, OGLUM06G15370, OGLUM06G15420, OGLUM06G15430, OGLUM06G15440, OGLUM06G15470, OGLUM06G15480, OGLUM06G15520, OGLUM06G15560, OGLUM06G15580, OGLUM06G15620, OGLUM06G15680, OGLUM06G15730, OGLUM06G15760, OGLUM06G15770,
OGLUM06G15880, OGLUM06G15900, OGLUM06G15910, OGLUM06G15920, OGLUM06G16080, OGLUM06G16130, OGLUM06G16140, OGLUM06G16170, OGLUM06G16210, OGLUM06G16230, OGLUM06G16240, OGLUM06G16300, OGLUM06G16320, OGLUM06G16340, OGLUM06G16390, OGLUM06G16420, OGLUM06G16470, OGLUM06G16480, OGLUM06G16570, OGLUM06G16660, OGLUM06G16670, OGLUM06G16700, OGLUM06G16730, OGLUM06G16760, OGLUM06G16770,
OGLUM06G16800, OGLUM06G16810, OGLUM06G16820, OGLUM06G16840, OGLUM06G16860, OGLUM06G16910, OGLUM06G16960, OGLUM06G16980, OGLUM06G17040, OGLUM06G17100, OGLUM06G17110, OGLUM06G17130, OGLUM06G17140, OGLUM06G17160, OGLUM06G17180, OGLUM06G17230, OGLUM06G17270, OGLUM06G17280, OGLUM06G17300, OGLUM06G17330, OGLUM06G17350, OGLUM06G17360, OGLUM06G17370, OGLUM06G17430, OGLUM06G17480,
OGLUM06G17490, OGLUM06G17550, OGLUM06G17590, OGLUM06G17650, OGLUM06G17690, OGLUM06G17770, OGLUM06G17810, OGLUM06G17840, OGLUM06G17850, OGLUM06G17900, OGLUM06G17910, OGLUM06G17940, OGLUM06G17950, OGLUM06G17960, OGLUM06G18040, OGLUM06G18050, OGLUM06G18150, OGLUM06G18200, OGLUM06G18240, OGLUM06G18270, OGLUM06G18280, OGLUM06G18290, OGLUM06G18300, OGLUM06G18320, OGLUM06G18340,
OGLUM06G18380, OGLUM06G18410, OGLUM06G18430, OGLUM06G18440, OGLUM06G18470, OGLUM06G18490, OGLUM06G18510, OGLUM06G18520, OGLUM06G18530, OGLUM06G18540, OGLUM06G18550, OGLUM06G18560, OGLUM06G18570, OGLUM06G18600, OGLUM06G18630, OGLUM06G18640, OGLUM06G18690, OGLUM06G18700, OGLUM06G18710, OGLUM06G18730, OGLUM06G18740, OGLUM06G18760, OGLUM06G18830, OGLUM06G18880, OGLUM06G18940,
OGLUM06G18950, OGLUM06G18960, OGLUM06G18970, OGLUM06G18980, OGLUM06G19030, OGLUM06G19040, OGLUM06G19060, OGLUM06G19120, OGLUM06G19130, OGLUM06G19150, OGLUM06G19270, OGLUM06G19280, OGLUM06G19290, OGLUM06G19330, OGLUM06G19340, OGLUM06G19350, OGLUM06G19360, OGLUM06G19400, OGLUM06G19420, OGLUM06G19450, OGLUM06G19480, OGLUM06G19530, OGLUM06G19550, OGLUM06G19570, OGLUM06G19610,
OGLUM06G19620, OGLUM06G19630, OGLUM06G19640, OGLUM06G19730, OGLUM06G19740, OGLUM06G19760, OGLUM06G19770, OGLUM06G19850, OGLUM06G19870, OGLUM06G19900, OGLUM06G19910, OGLUM06G19920, OGLUM06G19930, OGLUM06G19940, OGLUM06G19980, OGLUM06G20010, OGLUM06G20080, OGLUM06G20120, OGLUM06G20130, OGLUM06G20140, OGLUM06G20160, OGLUM06G20170, OGLUM06G20190, OGLUM06G20200, OGLUM06G20210,
OGLUM06G20250, OGLUM06G20300, OGLUM06G20330, OGLUM06G20350, OGLUM06G20360, OGLUM06G20390, OGLUM06G20400, OGLUM06G20420, OGLUM06G20430, OGLUM06G20440, OGLUM06G20460, OGLUM06G20470, OGLUM06G20570, OGLUM06G20580, OGLUM06G20610, OGLUM06G20660, OGLUM06G20670, OGLUM06G20710, OGLUM06G20730, OGLUM06G20810, OGLUM06G20820, OGLUM06G20870, OGLUM06G20880, OGLUM06G20950, OGLUM06G20970,
OGLUM06G21010, OGLUM06G21040, OGLUM06G21060, OGLUM06G21070, OGLUM06G21080, OGLUM06G21090, OGLUM06G21130, OGLUM06G21170, OGLUM06G21180, OGLUM06G21220, OGLUM06G21230, OGLUM06G21260, OGLUM06G21330, OGLUM06G21370, OGLUM06G21380, OGLUM06G21400, OGLUM06G21410, OGLUM06G21420, OGLUM06G21470, OGLUM06G21490, OGLUM06G21500, OGLUM06G21510, OGLUM06G21570, OGLUM06G21600, OGLUM06G21610,
OGLUM06G21620, OGLUM06G21650, OGLUM06G21670, OGLUM06G21750, OGLUM06G21760, OGLUM06G21790, OGLUM06G21830, OGLUM06G21870, OGLUM06G21900, OGLUM06G21920, OGLUM06G21930, OGLUM06G21960, OGLUM06G21980, OGLUM06G22030, OGLUM06G22040, OGLUM06G22050, OGLUM06G22060, OGLUM06G22070, OGLUM06G22080, OGLUM06G22100, OGLUM06G22110, OGLUM06G22120, OGLUM06G22150, OGLUM06G22170, OGLUM06G22220,
OGLUM06G22230, OGLUM06G22250, OGLUM06G22290, OGLUM06G22310, OGLUM06G22320, OGLUM06G22340, OGLUM06G22360, OGLUM06G22390, OGLUM06G22400, OGLUM06G22430, OGLUM06G22460, OGLUM06G22480, OGLUM06G22500, OGLUM06G22510, OGLUM06G22520, OGLUM06G22530, OGLUM06G22550, OGLUM06G22560, OGLUM06G22570, OGLUM06G22590, OGLUM06G22600, OGLUM06G22620, OGLUM06G22640, OGLUM06G22650, OGLUM06G22660,
OGLUM06G22690, OGLUM06G22790, OGLUM06G22800, OGLUM06G22810, OGLUM06G22900, OGLUM06G22910, OGLUM06G22930, OGLUM06G22940, OGLUM06G22970, OGLUM06G23020, OGLUM06G23030, OGLUM06G23040, OGLUM06G23050, OGLUM06G23070, OGLUM06G23080, OGLUM06G23110, OGLUM06G23120, OGLUM06G23150, OGLUM06G23170, OGLUM06G23180, OGLUM06G23190, OGLUM06G23220, OGLUM06G23230, OGLUM06G23240, OGLUM06G23250,
OGLUM06G23290, OGLUM06G23320, OGLUM06G23330, OGLUM06G23370, OGLUM06G23400, OGLUM06G23440, OGLUM06G23510, OGLUM06G23530, OGLUM06G23590, OGLUM06G23640, OGLUM06G23650, OGLUM06G23700, OGLUM06G23720, OGLUM06G23730, OGLUM06G23750, OGLUM06G23780, OGLUM06G23800, OGLUM06G23820, OGLUM06G23850, OGLUM06G23860, OGLUM06G23900, OGLUM06G23920, OGLUM06G23940, OGLUM06G23950, OGLUM06G23980,
OGLUM06G24000, OGLUM06G24010, OGLUM06G24020, OGLUM06G24060, OGLUM06G24080, OGLUM06G24090, OGLUM06G24110, OGLUM06G24160, OGLUM06G24180, OGLUM06G24210, OGLUM06G24240, OGLUM06G24250, OGLUM06G24260, OGLUM06G24300, OGLUM06G24320, OGLUM06G24330, OGLUM06G24340, OGLUM06G24460, OGLUM06G24500, OGLUM06G24510, OGLUM06G24540, OGLUM06G24560, OGLUM06G24570, OGLUM06G24590, OGLUM06G24600,
OGLUM06G24610, OGLUM06G24620, OGLUM06G24630, OGLUM06G24670, OGLUM06G24700, OGLUM06G24710, OGLUM06G24760, OGLUM06G24770, OGLUM06G24780, OGLUM06G24810, OGLUM06G24820, OGLUM06G24830, OGLUM06G24840, OGLUM06G24850, OGLUM06G24870, OGLUM06G24940, OGLUM06G24950, OGLUM06G25040, OGLUM06G25070, OGLUM06G25100, OGLUM06G25120, OGLUM06G25130, OGLUM06G25140, OGLUM06G25150, OGLUM06G25160,
OGLUM06G25200, OGLUM06G25220, OGLUM06G25240, OGLUM06G25270, OGLUM06G25280, OGLUM06G25290, OGLUM06G25300, OGLUM06G25310, OGLUM06G25340, OGLUM06G25390, OGLUM06G25430, OGLUM06G25470, OGLUM06G25490, OGLUM06G25500, OGLUM06G25520, OGLUM06G25580, OGLUM06G25600, OGLUM06G25620, OGLUM06G25630, OGLUM06G25640, OGLUM06G25660, OGLUM06G25730, OGLUM06G25740, OGLUM06G25770, OGLUM06G25820,
OGLUM06G25830, OGLUM06G25910, OGLUM06G25940, OGLUM06G25980, OGLUM06G26010, OGLUM06G26040, OGLUM06G26060, OGLUM06G26070, OGLUM06G26090, OGLUM06G26100, OGLUM06G26120, OGLUM06G26130, OGLUM06G26140, OGLUM06G26170, OGLUM06G26210, OGLUM06G26220, OGLUM06G26260, OGLUM06G26300, OGLUM06G26320, OGLUM06G26330, OGLUM06G26340, OGLUM06G26350, OGLUM06G26370, OGLUM06G26400, OGLUM06G26450,
OGLUM06G26490, OGLUM06G26510, OGLUM06G26520, OGLUM06G26530, OGLUM06G26540, OGLUM06G26580, OGLUM06G26590, OGLUM06G26630, OGLUM06G26640, OGLUM06G26650, OGLUM06G26710, OGLUM06G26750, OGLUM06G26760, OGLUM06G26800, OGLUM06G26810, OGLUM06G26820, OGLUM06G26830, OGLUM06G26870, OGLUM06G26880, OGLUM06G26890, OGLUM06G26900, OGLUM06G26910, OGLUM06G26950, OGLUM06G26960, OGLUM06G26980,
OGLUM06G27120, OGLUM06G27130, OGLUM06G27140, OGLUM06G27170, OGLUM06G27180, OGLUM06G27250, OGLUM06G27270, OGLUM06G27350, OGLUM06G27380, OGLUM06G27400, OGLUM06G27410, OGLUM06G27420, OGLUM06G27470, OGLUM06G27490, OGLUM06G27540, OGLUM06G27560, OGLUM06G27600, OGLUM06G27610, OGLUM06G27640, OGLUM06G27650, OGLUM06G27670, OGLUM06G27690, OGLUM06G27700, OGLUM06G27720, OGLUM06G27730,
OGLUM06G27740, OGLUM06G27750, OGLUM06G27760, OGLUM06G27770, OGLUM06G27820, OGLUM06G27830, OGLUM06G27840, OGLUM06G27860, OGLUM06G27870, OGLUM06G27920, OGLUM06G27940, OGLUM06G27980, OGLUM06G28000, OGLUM06G28010, OGLUM06G28040, OGLUM06G28110, OGLUM06G28130, OGLUM06G28140, OGLUM06G28160, OGLUM06G28180, OGLUM06G28230, OGLUM06G28240, OGLUM06G28260, OGLUM06G28290, OGLUM06G28320,
OGLUM06G28330, OGLUM06G28370, OGLUM06G28380, OGLUM06G28390, OGLUM06G28400, OGLUM06G28420, OGLUM06G28440, OGLUM06G28450, OGLUM06G28470, OGLUM06G28540, OGLUM06G28550, OGLUM06G28560, OGLUM06G28570, OGLUM06G28590, OGLUM06G28600, OGLUM06G28620, OGLUM06G28670, OGLUM06G28680, OGLUM06G28700, OGLUM06G28730, OGLUM06G28740, OGLUM06G28790, OGLUM06G28810, OGLUM06G28850, OGLUM06G28860,
OGLUM06G28870, OGLUM06G28890, OGLUM06G28920, OGLUM06G28930, OGLUM06G28950, OGLUM06G28960, OGLUM06G28970, OGLUM06G29010, OGLUM06G29090, OGLUM06G29100, OGLUM06G29110, OGLUM06G29130, OGLUM06G29160, OGLUM06G29200, OGLUM06G29210, OGLUM06G29230, OGLUM06G29270, OGLUM06G29290, OGLUM06G29300, OGLUM06G29320, OGLUM06G29330, OGLUM06G29360, OGLUM06G29410, OGLUM06G29420, OGLUM06G29440,
OGLUM06G29470, OGLUM06G29500, OGLUM06G29530, OGLUM06G29540, OGLUM06G29560, OGLUM06G29600, OGLUM06G29610, OGLUM06G29620, OGLUM06G29630, OGLUM06G29680, OGLUM06G29720, OGLUM06G29740, OGLUM06G29800, OGLUM07G00020, OGLUM07G00100, OGLUM07G00120, OGLUM07G00130, OGLUM07G00140, OGLUM07G00160, OGLUM07G00170, OGLUM07G00210, OGLUM07G00230, OGLUM07G00250, OGLUM07G00260, OGLUM07G00280,
OGLUM07G00330, OGLUM07G00360, OGLUM07G00380, OGLUM07G00420, OGLUM07G00430, OGLUM07G00550, OGLUM07G00570, OGLUM07G00600, OGLUM07G00620, OGLUM07G00640, OGLUM07G00650, OGLUM07G00680, OGLUM07G00720, OGLUM07G00770, OGLUM07G00840, OGLUM07G00850, OGLUM07G00860, OGLUM07G00890, OGLUM07G00930, OGLUM07G00940, OGLUM07G00950, OGLUM07G00960, OGLUM07G00980, OGLUM07G01050, OGLUM07G01090,
OGLUM07G01110, OGLUM07G01200, OGLUM07G01210, OGLUM07G01290, OGLUM07G01320, OGLUM07G01330, OGLUM07G01340, OGLUM07G01360, OGLUM07G01370, OGLUM07G01380, OGLUM07G01390, OGLUM07G01410, OGLUM07G01440, OGLUM07G01450, OGLUM07G01460, OGLUM07G01530, OGLUM07G01540, OGLUM07G01560, OGLUM07G01570, OGLUM07G01620, OGLUM07G01630, OGLUM07G01640, OGLUM07G01660, OGLUM07G01700, OGLUM07G01710,
OGLUM07G01730, OGLUM07G01770, OGLUM07G01800, OGLUM07G01810, OGLUM07G01900, OGLUM07G01920, OGLUM07G02030, OGLUM07G02080, OGLUM07G02090, OGLUM07G02100, OGLUM07G02140, OGLUM07G02150, OGLUM07G02170, OGLUM07G02210, OGLUM07G02230, OGLUM07G02250, OGLUM07G02270, OGLUM07G02280, OGLUM07G02320, OGLUM07G02340, OGLUM07G02380, OGLUM07G02390, OGLUM07G02400, OGLUM07G02420, OGLUM07G02430,
OGLUM07G02440, OGLUM07G02470, OGLUM07G02520, OGLUM07G02530, OGLUM07G02560, OGLUM07G02580, OGLUM07G02620, OGLUM07G02630, OGLUM07G02640, OGLUM07G02650, OGLUM07G02660, OGLUM07G02680, OGLUM07G02690, OGLUM07G02710, OGLUM07G02720, OGLUM07G02740, OGLUM07G02750, OGLUM07G02760, OGLUM07G02780, OGLUM07G02790, OGLUM07G02800, OGLUM07G02810, OGLUM07G02820, OGLUM07G02830, OGLUM07G02860,
OGLUM07G02880, OGLUM07G02970, OGLUM07G02980, OGLUM07G02990, OGLUM07G03000, OGLUM07G03030, OGLUM07G03050, OGLUM07G03070, OGLUM07G03080, OGLUM07G03090, OGLUM07G03160, OGLUM07G03170, OGLUM07G03200, OGLUM07G03210, OGLUM07G03230, OGLUM07G03240, OGLUM07G03250, OGLUM07G03260, OGLUM07G03270, OGLUM07G03280, OGLUM07G03290, OGLUM07G03310, OGLUM07G03350, OGLUM07G03360, OGLUM07G03380,
OGLUM07G03390, OGLUM07G03400, OGLUM07G03460, OGLUM07G03470, OGLUM07G03500, OGLUM07G03540, OGLUM07G03550, OGLUM07G03570, OGLUM07G03600, OGLUM07G03620, OGLUM07G03630, OGLUM07G03640, OGLUM07G03680, OGLUM07G03690, OGLUM07G03700, OGLUM07G03730, OGLUM07G03760, OGLUM07G03830, OGLUM07G03890, OGLUM07G03930, OGLUM07G03940, OGLUM07G03960, OGLUM07G03980, OGLUM07G04000, OGLUM07G04010,
OGLUM07G04030, OGLUM07G04080, OGLUM07G04090, OGLUM07G04100, OGLUM07G04120, OGLUM07G04130, OGLUM07G04150, OGLUM07G04200, OGLUM07G04240, OGLUM07G04290, OGLUM07G04300, OGLUM07G04350, OGLUM07G04360, OGLUM07G04380, OGLUM07G04390, OGLUM07G04400, OGLUM07G04420, OGLUM07G04430, OGLUM07G04480, OGLUM07G04510, OGLUM07G04520, OGLUM07G04530, OGLUM07G04550, OGLUM07G04570, OGLUM07G04590,
OGLUM07G04620, OGLUM07G04660, OGLUM07G04670, OGLUM07G04750, OGLUM07G04760, OGLUM07G04770, OGLUM07G04810, OGLUM07G04830, OGLUM07G04840, OGLUM07G04870, OGLUM07G04880, OGLUM07G04900, OGLUM07G04910, OGLUM07G04930, OGLUM07G04950, OGLUM07G04970, OGLUM07G04980, OGLUM07G05040, OGLUM07G05060, OGLUM07G05110, OGLUM07G05120, OGLUM07G05210, OGLUM07G05220, OGLUM07G05230, OGLUM07G05260,
OGLUM07G05350, OGLUM07G05380, OGLUM07G05410, OGLUM07G05440, OGLUM07G05470, OGLUM07G05490, OGLUM07G05510, OGLUM07G05530, OGLUM07G05570, OGLUM07G05580, OGLUM07G05590, OGLUM07G05620, OGLUM07G05630, OGLUM07G05640, OGLUM07G05660, OGLUM07G05680, OGLUM07G05720, OGLUM07G05730, OGLUM07G05740, OGLUM07G05750, OGLUM07G05770, OGLUM07G05790, OGLUM07G05800, OGLUM07G05810, OGLUM07G05820,
OGLUM07G05830, OGLUM07G05840, OGLUM07G05850, OGLUM07G05860, OGLUM07G05900, OGLUM07G05920, OGLUM07G05940, OGLUM07G05960, OGLUM07G06030, OGLUM07G06040, OGLUM07G06060, OGLUM07G06080, OGLUM07G06090, OGLUM07G06100, OGLUM07G06150, OGLUM07G06170, OGLUM07G06230, OGLUM07G06240, OGLUM07G06260, OGLUM07G06270, OGLUM07G06280, OGLUM07G06310, OGLUM07G06320, OGLUM07G06330, OGLUM07G06340,
OGLUM07G06350, OGLUM07G06360, OGLUM07G06370, OGLUM07G06380, OGLUM07G06390, OGLUM07G06430, OGLUM07G06440, OGLUM07G06480, OGLUM07G06520, OGLUM07G06540, OGLUM07G06560, OGLUM07G06570, OGLUM07G06590, OGLUM07G06620, OGLUM07G06630, OGLUM07G06650, OGLUM07G06670, OGLUM07G06700, OGLUM07G06740, OGLUM07G06770, OGLUM07G06830, OGLUM07G06840, OGLUM07G06850, OGLUM07G06880, OGLUM07G06970,
OGLUM07G06980, OGLUM07G07010, OGLUM07G07020, OGLUM07G07040, OGLUM07G07090, OGLUM07G07120, OGLUM07G07130, OGLUM07G07140, OGLUM07G07220, OGLUM07G07260, OGLUM07G07270, OGLUM07G07280, OGLUM07G07300, OGLUM07G07340, OGLUM07G07410, OGLUM07G07440, OGLUM07G07510, OGLUM07G07530, OGLUM07G07540, OGLUM07G07570, OGLUM07G07580, OGLUM07G07590, OGLUM07G07610, OGLUM07G07630, OGLUM07G07640,
OGLUM07G07660, OGLUM07G07680, OGLUM07G07690, OGLUM07G07700, OGLUM07G07710, OGLUM07G07720, OGLUM07G07730, OGLUM07G07740, OGLUM07G07750, OGLUM07G07760, OGLUM07G07770, OGLUM07G07790, OGLUM07G07800, OGLUM07G07810, OGLUM07G07840, OGLUM07G07850, OGLUM07G07860, OGLUM07G07900, OGLUM07G07920, OGLUM07G07930, OGLUM07G07970, OGLUM07G07980, OGLUM07G08010, OGLUM07G08040, OGLUM07G08070,
OGLUM07G08100, OGLUM07G08110, OGLUM07G08130, OGLUM07G08170, OGLUM07G08280, OGLUM07G08300, OGLUM07G08310, OGLUM07G08330, OGLUM07G08400, OGLUM07G08410, OGLUM07G08420, OGLUM07G08470, OGLUM07G08510, OGLUM07G08640, OGLUM07G08660, OGLUM07G08720, OGLUM07G08730, OGLUM07G08760, OGLUM07G08790, OGLUM07G08850, OGLUM07G08920, OGLUM07G08930, OGLUM07G08950, OGLUM07G09030, OGLUM07G09040,
OGLUM07G09080, OGLUM07G09090, OGLUM07G09140, OGLUM07G09160, OGLUM07G09170, OGLUM07G09180, OGLUM07G09200, OGLUM07G09210, OGLUM07G09250, OGLUM07G09350, OGLUM07G09380, OGLUM07G09400, OGLUM07G09470, OGLUM07G09480, OGLUM07G09500, OGLUM07G09560, OGLUM07G09590, OGLUM07G09660, OGLUM07G09750, OGLUM07G09780, OGLUM07G09800, OGLUM07G09810, OGLUM07G09820, OGLUM07G09830, OGLUM07G09870,
OGLUM07G09910, OGLUM07G09920, OGLUM07G09930, OGLUM07G09950, OGLUM07G09970, OGLUM07G09990, OGLUM07G10030, OGLUM07G10050, OGLUM07G10080, OGLUM07G10110, OGLUM07G10120, OGLUM07G10140, OGLUM07G10160, OGLUM07G10230, OGLUM07G10250, OGLUM07G10260, OGLUM07G10270, OGLUM07G10290, OGLUM07G10320, OGLUM07G10340, OGLUM07G10350, OGLUM07G10360, OGLUM07G10370, OGLUM07G10380, OGLUM07G10390,
OGLUM07G10410, OGLUM07G10430, OGLUM07G10470, OGLUM07G10510, OGLUM07G10620, OGLUM07G10630, OGLUM07G10650, OGLUM07G10710, OGLUM07G10830, OGLUM07G10850, OGLUM07G10870, OGLUM07G10900, OGLUM07G10920, OGLUM07G10930, OGLUM07G10980, OGLUM07G11020, OGLUM07G11070, OGLUM07G11080, OGLUM07G11340, OGLUM07G11410, OGLUM07G11420, OGLUM07G11470, OGLUM07G11500, OGLUM07G11510, OGLUM07G11540,
OGLUM07G11550, OGLUM07G11590, OGLUM07G11610, OGLUM07G11640, OGLUM07G11650, OGLUM07G11660, OGLUM07G11690, OGLUM07G11720, OGLUM07G11740, OGLUM07G11750, OGLUM07G11770, OGLUM07G11790, OGLUM07G11890, OGLUM07G12010, OGLUM07G12020, OGLUM07G12040, OGLUM07G12060, OGLUM07G12160, OGLUM07G12190, OGLUM07G12210, OGLUM07G12250, OGLUM07G12290, OGLUM07G12320, OGLUM07G12420, OGLUM07G12460,
OGLUM07G12490, OGLUM07G12520, OGLUM07G12530, OGLUM07G12540, OGLUM07G12580, OGLUM07G12620, OGLUM07G12720, OGLUM07G12730, OGLUM07G12740, OGLUM07G12850, OGLUM07G12860, OGLUM07G12870, OGLUM07G12890, OGLUM07G12900, OGLUM07G12910, OGLUM07G12920, OGLUM07G12930, OGLUM07G12950, OGLUM07G12970, OGLUM07G13050, OGLUM07G13090, OGLUM07G13130, OGLUM07G13140, OGLUM07G13150, OGLUM07G13170,
OGLUM07G13200, OGLUM07G13220, OGLUM07G13230, OGLUM07G13250, OGLUM07G13280, OGLUM07G13290, OGLUM07G13360, OGLUM07G13380, OGLUM07G13420, OGLUM07G13450, OGLUM07G13530, OGLUM07G13570, OGLUM07G13580, OGLUM07G13590, OGLUM07G13600, OGLUM07G13620, OGLUM07G13630, OGLUM07G13660, OGLUM07G13670, OGLUM07G13680, OGLUM07G13690, OGLUM07G13710, OGLUM07G13720, OGLUM07G13750, OGLUM07G13760,
OGLUM07G13770, OGLUM07G13800, OGLUM07G13810, OGLUM07G13820, OGLUM07G13840, OGLUM07G13860, OGLUM07G13870, OGLUM07G13910, OGLUM07G13950, OGLUM07G13970, OGLUM07G14050, OGLUM07G14060, OGLUM07G14080, OGLUM07G14090, OGLUM07G14130, OGLUM07G14150, OGLUM07G14180, OGLUM07G14220, OGLUM07G14240, OGLUM07G14250, OGLUM07G14290, OGLUM07G14320, OGLUM07G14330, OGLUM07G14340, OGLUM07G14370,
OGLUM07G14380, OGLUM07G14390, OGLUM07G14440, OGLUM07G14490, OGLUM07G14520, OGLUM07G14610, OGLUM07G14660, OGLUM07G14670, OGLUM07G14710, OGLUM07G14740, OGLUM07G14760, OGLUM07G14830, OGLUM07G14860, OGLUM07G14950, OGLUM07G14970, OGLUM07G14980, OGLUM07G15050, OGLUM07G15070, OGLUM07G15210, OGLUM07G15220, OGLUM07G15240, OGLUM07G15290, OGLUM07G15300, OGLUM07G15330, OGLUM07G15340,
OGLUM07G15360, OGLUM07G15370, OGLUM07G15380, OGLUM07G15390, OGLUM07G15460, OGLUM07G15490, OGLUM07G15550, OGLUM07G15580, OGLUM07G15590, OGLUM07G15600, OGLUM07G15630, OGLUM07G15680, OGLUM07G15690, OGLUM07G15700, OGLUM07G15710, OGLUM07G15740, OGLUM07G15780, OGLUM07G15810, OGLUM07G15820, OGLUM07G15830, OGLUM07G15870, OGLUM07G15920, OGLUM07G15940, OGLUM07G15960, OGLUM07G15970,
OGLUM07G15990, OGLUM07G16010, OGLUM07G16020, OGLUM07G16030, OGLUM07G16040, OGLUM07G16060, OGLUM07G16080, OGLUM07G16130, OGLUM07G16140, OGLUM07G16150, OGLUM07G16160, OGLUM07G16260, OGLUM07G16270, OGLUM07G16330, OGLUM07G16340, OGLUM07G16370, OGLUM07G16380, OGLUM07G16390, OGLUM07G16440, OGLUM07G16500, OGLUM07G16570, OGLUM07G16630, OGLUM07G16650, OGLUM07G16690, OGLUM07G16730,
OGLUM07G16860, OGLUM07G16870, OGLUM07G16890, OGLUM07G16900, OGLUM07G16930, OGLUM07G16940, OGLUM07G16990, OGLUM07G17020, OGLUM07G17150, OGLUM07G17190, OGLUM07G17260, OGLUM07G17270, OGLUM07G17300, OGLUM07G17360, OGLUM07G17380, OGLUM07G17410, OGLUM07G17460, OGLUM07G17490, OGLUM07G17520, OGLUM07G17530, OGLUM07G17540, OGLUM07G17550, OGLUM07G17580, OGLUM07G17610, OGLUM07G17640,
OGLUM07G17670, OGLUM07G17680, OGLUM07G17690, OGLUM07G17730, OGLUM07G17740, OGLUM07G17770, OGLUM07G17810, OGLUM07G17850, OGLUM07G17860, OGLUM07G17870, OGLUM07G17890, OGLUM07G17910, OGLUM07G17920, OGLUM07G17980, OGLUM07G17990, OGLUM07G18010, OGLUM07G18030, OGLUM07G18040, OGLUM07G18090, OGLUM07G18110, OGLUM07G18130, OGLUM07G18140, OGLUM07G18180, OGLUM07G18200, OGLUM07G18220,
OGLUM07G18240, OGLUM07G18270, OGLUM07G18290, OGLUM07G18340, OGLUM07G18350, OGLUM07G18370, OGLUM07G18390, OGLUM07G18430, OGLUM07G18540, OGLUM07G18630, OGLUM07G18680, OGLUM07G18700, OGLUM07G18710, OGLUM07G18730, OGLUM07G18750, OGLUM07G18800, OGLUM07G18840, OGLUM07G18850, OGLUM07G18890, OGLUM07G18910, OGLUM07G18920, OGLUM07G18930, OGLUM07G18950, OGLUM07G18960, OGLUM07G18980,
OGLUM07G18990, OGLUM07G19000, OGLUM07G19060, OGLUM07G19080, OGLUM07G19100, OGLUM07G19110, OGLUM07G19140, OGLUM07G19200, OGLUM07G19210, OGLUM07G19230, OGLUM07G19260, OGLUM07G19330, OGLUM07G19350, OGLUM07G19370, OGLUM07G19400, OGLUM07G19410, OGLUM07G19470, OGLUM07G19490, OGLUM07G19500, OGLUM07G19560, OGLUM07G19580, OGLUM07G19590, OGLUM07G19600, OGLUM07G19610, OGLUM07G19670,
OGLUM07G19710, OGLUM07G19720, OGLUM07G19730, OGLUM07G19740, OGLUM07G19750, OGLUM07G19760, OGLUM07G19770, OGLUM07G19850, OGLUM07G19880, OGLUM07G19980, OGLUM07G20030, OGLUM07G20040, OGLUM07G20070, OGLUM07G20090, OGLUM07G20100, OGLUM07G20120, OGLUM07G20130, OGLUM07G20140, OGLUM07G20160, OGLUM07G20180, OGLUM07G20190, OGLUM07G20200, OGLUM07G20220, OGLUM07G20230, OGLUM07G20270,
OGLUM07G20300, OGLUM07G20340, OGLUM07G20350, OGLUM07G20370, OGLUM07G20400, OGLUM07G20420, OGLUM07G20450, OGLUM07G20480, OGLUM07G20520, OGLUM07G20560, OGLUM07G20600, OGLUM07G20650, OGLUM07G20660, OGLUM07G20690, OGLUM07G20710, OGLUM07G20730, OGLUM07G20770, OGLUM07G20780, OGLUM07G20800, OGLUM07G20810, OGLUM07G20870, OGLUM07G20890, OGLUM07G20900, OGLUM07G20910, OGLUM07G20960,
OGLUM07G20970, OGLUM07G20990, OGLUM07G21040, OGLUM07G21110, OGLUM07G21120, OGLUM07G21140, OGLUM07G21150, OGLUM07G21160, OGLUM07G21170, OGLUM07G21180, OGLUM07G21190, OGLUM07G21220, OGLUM07G21230, OGLUM07G21250, OGLUM07G21260, OGLUM07G21270, OGLUM07G21310, OGLUM07G21360, OGLUM07G21380, OGLUM07G21400, OGLUM07G21450, OGLUM07G21460, OGLUM07G21470, OGLUM07G21480, OGLUM07G21490,
OGLUM07G21520, OGLUM07G21530, OGLUM07G21540, OGLUM07G21560, OGLUM07G21580, OGLUM07G21660, OGLUM07G21690, OGLUM07G21720, OGLUM07G21740, OGLUM07G21750, OGLUM07G21760, OGLUM07G21790, OGLUM07G21820, OGLUM07G21830, OGLUM07G21840, OGLUM07G21860, OGLUM07G22010, OGLUM07G22040, OGLUM07G22060, OGLUM07G22080, OGLUM07G22120, OGLUM07G22130, OGLUM07G22160, OGLUM07G22180, OGLUM07G22200,
OGLUM07G22220, OGLUM07G22230, OGLUM07G22240, OGLUM07G22270, OGLUM07G22340, OGLUM07G22380, OGLUM07G22410, OGLUM07G22450, OGLUM07G22480, OGLUM07G22500, OGLUM07G22510, OGLUM07G22570, OGLUM07G22610, OGLUM07G22630, OGLUM07G22640, OGLUM07G22650, OGLUM07G22660, OGLUM07G22690, OGLUM07G22720, OGLUM07G22740, OGLUM07G22750, OGLUM07G22780, OGLUM07G22810, OGLUM07G22830, OGLUM07G22840,
OGLUM07G22850, OGLUM07G22860, OGLUM07G22870, OGLUM07G22890, OGLUM07G22910, OGLUM07G22920, OGLUM07G22930, OGLUM07G22940, OGLUM07G23000, OGLUM07G23010, OGLUM07G23060, OGLUM07G23070, OGLUM07G23080, OGLUM07G23090, OGLUM07G23100, OGLUM07G23110, OGLUM07G23130, OGLUM07G23190, OGLUM07G23200, OGLUM07G23230, OGLUM07G23250, OGLUM07G23260, OGLUM07G23270, OGLUM07G23280, OGLUM07G23320,
OGLUM07G23330, OGLUM07G23340, OGLUM07G23350, OGLUM07G23360, OGLUM07G23390, OGLUM07G23430, OGLUM07G23480, OGLUM07G23520, OGLUM07G23540, OGLUM07G23550, OGLUM07G23590, OGLUM07G23610, OGLUM07G23620, OGLUM07G23630, OGLUM07G23650, OGLUM07G23680, OGLUM07G23710, OGLUM07G23740, OGLUM07G23780, OGLUM07G23800, OGLUM07G23810, OGLUM07G23820, OGLUM07G23840, OGLUM07G23870, OGLUM07G23880,
OGLUM07G23900, OGLUM07G23910, OGLUM07G23950, OGLUM07G23960, OGLUM07G23970, OGLUM07G24010, OGLUM07G24020, OGLUM07G24050, OGLUM07G24060, OGLUM07G24090, OGLUM07G24100, OGLUM07G24110, OGLUM07G24130, OGLUM07G24140, OGLUM07G24170, OGLUM07G24180, OGLUM07G24190, OGLUM07G24200, OGLUM07G24210, OGLUM07G24220, OGLUM07G24240, OGLUM07G24300, OGLUM07G24310, OGLUM07G24330, OGLUM07G24340,
OGLUM07G24370, OGLUM07G24380, OGLUM07G24400, OGLUM07G24420, OGLUM07G24450, OGLUM07G24470, OGLUM07G24480, OGLUM07G24490, OGLUM07G24510, OGLUM07G24530, OGLUM07G24560, OGLUM07G24570, OGLUM07G24580, OGLUM07G24590, OGLUM07G24740, OGLUM07G24770, OGLUM07G24780, OGLUM07G24790, OGLUM07G24820, OGLUM07G24870, OGLUM07G24930, OGLUM07G24980, OGLUM07G25000, OGLUM07G25010, OGLUM07G25020,
OGLUM07G25040, OGLUM07G25050, OGLUM07G25060, OGLUM07G25080, OGLUM07G25090, OGLUM07G25120, OGLUM07G25160, OGLUM07G25190, OGLUM07G25200, OGLUM07G25210, OGLUM07G25220, OGLUM07G25230, OGLUM07G25240, OGLUM07G25270, OGLUM07G25280, OGLUM07G25290, OGLUM07G25310, OGLUM07G25340, OGLUM07G25350, OGLUM07G25360, OGLUM07G25400, OGLUM07G25420, OGLUM07G25480, OGLUM07G25520, OGLUM07G25580,
OGLUM07G25590, OGLUM07G25670, OGLUM07G25730, OGLUM07G25790, OGLUM07G25850, OGLUM07G25870, OGLUM07G25910, OGLUM07G25920, OGLUM07G25960, OGLUM07G25970, OGLUM07G26010, OGLUM07G26060, OGLUM07G26080, OGLUM07G26120, OGLUM07G26140, OGLUM07G26160, OGLUM07G26170, OGLUM07G26210, OGLUM07G26300, OGLUM07G26310, OGLUM07G26340, OGLUM07G26350, OGLUM07G26380, OGLUM07G26390, OGLUM07G26410,
OGLUM07G26430, OGLUM07G26450, OGLUM07G26460, OGLUM07G26470, OGLUM07G26500, OGLUM07G26510, OGLUM07G26530, OGLUM07G26550, OGLUM07G26610, OGLUM07G26660, OGLUM07G26710, OGLUM07G26760, OGLUM07G26810, OGLUM07G26820, OGLUM07G26860, OGLUM07G26890, OGLUM07G26900, OGLUM07G26920, OGLUM07G26970, OGLUM07G26980, OGLUM07G26990, OGLUM07G27020, OGLUM07G27050, OGLUM07G27060, OGLUM07G27120,
OGLUM07G27150, OGLUM07G27160, OGLUM07G27190, OGLUM07G27210, OGLUM07G27220, OGLUM07G27240, OGLUM07G27250, OGLUM07G27270, OGLUM07G27280, OGLUM07G27300, OGLUM07G27340, OGLUM07G27390, OGLUM07G27400, OGLUM07G27410, OGLUM07G27440, OGLUM08G00040, OGLUM08G00080, OGLUM08G00110, OGLUM08G00120, OGLUM08G00130, OGLUM08G00140, OGLUM08G00150, OGLUM08G00190, OGLUM08G00210, OGLUM08G00250,
OGLUM08G00290, OGLUM08G00320, OGLUM08G00330, OGLUM08G00360, OGLUM08G00390, OGLUM08G00400, OGLUM08G00440, OGLUM08G00520, OGLUM08G00530, OGLUM08G00570, OGLUM08G00600, OGLUM08G00620, OGLUM08G00640, OGLUM08G00710, OGLUM08G00780, OGLUM08G00790, OGLUM08G00800, OGLUM08G00810, OGLUM08G00820, OGLUM08G00830, OGLUM08G00840, OGLUM08G00850, OGLUM08G00920, OGLUM08G00930, OGLUM08G00950,
OGLUM08G00960, OGLUM08G01000, OGLUM08G01010, OGLUM08G01040, OGLUM08G01060, OGLUM08G01080, OGLUM08G01090, OGLUM08G01100, OGLUM08G01150, OGLUM08G01210, OGLUM08G01220, OGLUM08G01260, OGLUM08G01270, OGLUM08G01330, OGLUM08G01340, OGLUM08G01360, OGLUM08G01370, OGLUM08G01390, OGLUM08G01420, OGLUM08G01430, OGLUM08G01450, OGLUM08G01470, OGLUM08G01520, OGLUM08G01530, OGLUM08G01570,
OGLUM08G01590, OGLUM08G01600, OGLUM08G01610, OGLUM08G01620, OGLUM08G01680, OGLUM08G01710, OGLUM08G01720, OGLUM08G01790, OGLUM08G01810, OGLUM08G01820, OGLUM08G01830, OGLUM08G01860, OGLUM08G01870, OGLUM08G01880, OGLUM08G01920, OGLUM08G01930, OGLUM08G01940, OGLUM08G01970, OGLUM08G02000, OGLUM08G02010, OGLUM08G02020, OGLUM08G02030, OGLUM08G02060, OGLUM08G02070, OGLUM08G02090,
OGLUM08G02130, OGLUM08G02160, OGLUM08G02210, OGLUM08G02220, OGLUM08G02230, OGLUM08G02240, OGLUM08G02260, OGLUM08G02290, OGLUM08G02310, OGLUM08G02320, OGLUM08G02330, OGLUM08G02340, OGLUM08G02380, OGLUM08G02390, OGLUM08G02420, OGLUM08G02470, OGLUM08G02480, OGLUM08G02580, OGLUM08G02590, OGLUM08G02610, OGLUM08G02630, OGLUM08G02640, OGLUM08G02670, OGLUM08G02720, OGLUM08G02730,
OGLUM08G02760, OGLUM08G02770, OGLUM08G02790, OGLUM08G02810, OGLUM08G02850, OGLUM08G02860, OGLUM08G02890, OGLUM08G02900, OGLUM08G02970, OGLUM08G03040, OGLUM08G03050, OGLUM08G03090, OGLUM08G03100, OGLUM08G03140, OGLUM08G03150, OGLUM08G03170, OGLUM08G03180, OGLUM08G03220, OGLUM08G03250, OGLUM08G03260, OGLUM08G03270, OGLUM08G03290, OGLUM08G03330, OGLUM08G03350, OGLUM08G03370,
OGLUM08G03380, OGLUM08G03390, OGLUM08G03440, OGLUM08G03450, OGLUM08G03480, OGLUM08G03500, OGLUM08G03510, OGLUM08G03530, OGLUM08G03570, OGLUM08G03590, OGLUM08G03600, OGLUM08G03610, OGLUM08G03630, OGLUM08G03640, OGLUM08G03650, OGLUM08G03670, OGLUM08G03680, OGLUM08G03690, OGLUM08G03700, OGLUM08G03710, OGLUM08G03720, OGLUM08G03730, OGLUM08G03760, OGLUM08G03770, OGLUM08G03850,
OGLUM08G03860, OGLUM08G03890, OGLUM08G03900, OGLUM08G03910, OGLUM08G03920, OGLUM08G03930, OGLUM08G03950, OGLUM08G03970, OGLUM08G03980, OGLUM08G03990, OGLUM08G04040, OGLUM08G04060, OGLUM08G04100, OGLUM08G04110, OGLUM08G04120, OGLUM08G04150, OGLUM08G04160, OGLUM08G04170, OGLUM08G04180, OGLUM08G04220, OGLUM08G04230, OGLUM08G04290, OGLUM08G04360, OGLUM08G04400, OGLUM08G04410,
OGLUM08G04480, OGLUM08G04500, OGLUM08G04550, OGLUM08G04580, OGLUM08G04590, OGLUM08G04600, OGLUM08G04610, OGLUM08G04620, OGLUM08G04650, OGLUM08G04660, OGLUM08G04690, OGLUM08G04710, OGLUM08G04760, OGLUM08G04800, OGLUM08G04840, OGLUM08G04850, OGLUM08G04860, OGLUM08G04890, OGLUM08G04900, OGLUM08G04920, OGLUM08G04960, OGLUM08G04990, OGLUM08G05010, OGLUM08G05020, OGLUM08G05030,
OGLUM08G05080, OGLUM08G05100, OGLUM08G05150, OGLUM08G05190, OGLUM08G05240, OGLUM08G05250, OGLUM08G05260, OGLUM08G05280, OGLUM08G05350, OGLUM08G05370, OGLUM08G05380, OGLUM08G05470, OGLUM08G05480, OGLUM08G05520, OGLUM08G05560, OGLUM08G05570, OGLUM08G05600, OGLUM08G05610, OGLUM08G05660, OGLUM08G05680, OGLUM08G05690, OGLUM08G05740, OGLUM08G05750, OGLUM08G05760, OGLUM08G05790,
OGLUM08G05800, OGLUM08G05830, OGLUM08G05850, OGLUM08G05890, OGLUM08G05900, OGLUM08G05920, OGLUM08G05940, OGLUM08G05980, OGLUM08G06010, OGLUM08G06020, OGLUM08G06100, OGLUM08G06130, OGLUM08G06150, OGLUM08G06170, OGLUM08G06280, OGLUM08G06290, OGLUM08G06360, OGLUM08G06470, OGLUM08G06530, OGLUM08G06550, OGLUM08G06580, OGLUM08G06600, OGLUM08G06610, OGLUM08G06660, OGLUM08G06720,
OGLUM08G06760, OGLUM08G06830, OGLUM08G06970, OGLUM08G07010, OGLUM08G07020, OGLUM08G07060, OGLUM08G07070, OGLUM08G07100, OGLUM08G07130, OGLUM08G07180, OGLUM08G07220, OGLUM08G07240, OGLUM08G07260, OGLUM08G07280, OGLUM08G07310, OGLUM08G07350, OGLUM08G07370, OGLUM08G07380, OGLUM08G07400, OGLUM08G07490, OGLUM08G07500, OGLUM08G07510, OGLUM08G07540, OGLUM08G07610, OGLUM08G07630
